A KEGG organism pathway
Organism: Cyanobium gracile (Prokaryotes > Bacteria > Cyanobacteriota > Cyanobium)
Derived from the reference map by orthology, which does not show that the pathway is active here.

Reactions:
* Chloroacetaldehyde => Chloroacetic acid. Chloroacetaldehyde + NAD+ + H2O <=> Chloroacetic acid + NADH + H+ (R05286, EC 1.2.1.3). Catalysed by aldehyde dehydrogenase (NAD+): Cyagr_2982.
* trans-3-Chloro-2-propene-1-ol => trans-3-Chloroallyl aldehyde. trans-3-Chloro-2-propene-1-ol + NAD+ <=> trans-3-Chloroallyl aldehyde + NADH + H+ (R05233, EC 1.1.1.1). Catalysed by S-(hydroxymethyl)glutathione dehydrogenase / alcohol dehydrogenase: Cyagr_0584; alcohol dehydrogenase, propanol-preferring: Cyagr_1908.
* trans-3-Chloroallyl aldehyde => trans-3-Chloroacrylic acid. trans-3-Chloroallyl aldehyde + H2O <=> trans-3-Chloroacrylic acid + 2 H+ (R05237, EC 1.2.1.3). Catalysed by aldehyde dehydrogenase (NAD+): Cyagr_2982.
* cis-3-Chloro-2-propene-1-ol => cis-3-Chloroallyl aldehyde. cis-3-Chloro-2-propene-1-ol + NAD+ <=> cis-3-Chloroallyl aldehyde + NADH + H+ (R05234, EC 1.1.1.1). Catalysed by S-(hydroxymethyl)glutathione dehydrogenase / alcohol dehydrogenase: Cyagr_0584; alcohol dehydrogenase, propanol-preferring: Cyagr_1908.
* cis-3-Chloroallyl aldehyde => cis-3-Chloroacrylic acid. cis-3-Chloroallyl aldehyde + H2O <=> cis-3-Chloroacrylic acid + 2 H+ (R05238, EC 1.2.1.3). Catalysed by aldehyde dehydrogenase (NAD+): Cyagr_2982.

This pathway is Chloroalkane and chloroalkene degradation - Cyanobium gracile.
KEGG pathway cgc00625
Class: Metabolism > Xenobiotics biodegradation and metabolism
